Purine metabolism - Methylobacterium durans
KEGG pathway mets00230
Organism: Methylobacterium durans (Prokaryotes > Bacteria > Alphaproteobacteria > Methylobacterium)
Projected from a reference pathway through KEGG orthologs, so not all of it need apply to this organism.
Class: Metabolism > Nucleotide metabolism

De novo purine biosynthesis, PRPP + glutamine => IMP (module M00048, complete in this genome)
Step 1: 5-Phospho-alpha-D-ribose 1-diphosphate + L-Glutamine => 5-Phosphoribosylamine. 5-Phosphoribosylamine + Diphosphate + L-Glutamate <=> L-Glutamine + 5-Phospho-alpha-D-ribose 1-diphosphate + H2O (R01072, EC 2.4.2.14). Catalysed by amidophosphoribosyltransferase: DK389_16530.
Step 2: 5-Phosphoribosylamine => 5'-Phosphoribosylglycinamide. ATP + 5-Phosphoribosylamine + Glycine <=> ADP + Orthophosphate + 5'-Phosphoribosylglycinamide (R04144, EC 6.3.4.13). Catalysed by phosphoribosylamine---glycine ligase: DK389_29910.
Step 3: 5'-Phosphoribosylglycinamide => 5'-Phosphoribosyl-N-formylglycinamide. 10-Formyltetrahydrofolate + 5'-Phosphoribosylglycinamide <=> Tetrahydrofolate + 5'-Phosphoribosyl-N-formylglycinamide (R04325, EC 2.1.2.2). Catalysed by phosphoribosylglycinamide formyltransferase 1: DK389_20445.
Step 4: 5'-Phosphoribosyl-N-formylglycinamide => 2-(Formamido)-N1-(5'-phosphoribosyl)acetamidine. ATP + 5'-Phosphoribosyl-N-formylglycinamide + L-Glutamine + H2O <=> ADP + Orthophosphate + 2-(Formamido)-N1-(5'-phosphoribosyl)acetamidine + L-Glutamate (R04463, EC 6.3.5.3). Catalysed by phosphoribosylformylglycinamidine synthase subunit PurS: DK389_03590; phosphoribosylformylglycinamidine synthase subunit PurQ / glutaminase: DK389_03595; phosphoribosylformylglycinamidine synthase subunit PurL: DK389_01245.
Step 5: 2-(Formamido)-N1-(5'-phosphoribosyl)acetamidine => Aminoimidazole ribotide. ATP + 2-(Formamido)-N1-(5'-phosphoribosyl)acetamidine <=> ADP + Orthophosphate + Aminoimidazole ribotide (R04208, EC 6.3.3.1). Catalysed by phosphoribosylformylglycinamidine cyclo-ligase: DK389_20450.
Step 6: Aminoimidazole ribotide => 5-Carboxyamino-1-(5-phospho-D-ribosyl)imidazole. ATP + Aminoimidazole ribotide + HCO3- <=> ADP + Orthophosphate + 5-Carboxyamino-1-(5-phospho-D-ribosyl)imidazole (R07404, EC 6.3.4.18). Catalysed by 5-(carboxyamino)imidazole ribonucleotide synthase: DK389_19915.
Step 7: 5-Carboxyamino-1-(5-phospho-D-ribosyl)imidazole <=> 1-(5-Phospho-D-ribosyl)-5-amino-4-imidazolecarboxylate (R07405, EC 5.4.99.18). Catalysed by 5-(carboxyamino)imidazole ribonucleotide mutase: purE (DK389_19920).
Step 8: 1-(5-Phospho-D-ribosyl)-5-amino-4-imidazolecarboxylate <=> 1-(5'-Phosphoribosyl)-5-amino-4-(N-succinocarboxamide)-imidazole. ATP + 1-(5-Phospho-D-ribosyl)-5-amino-4-imidazolecarboxylate + L-Aspartate <=> ADP + Orthophosphate + 1-(5'-Phosphoribosyl)-5-amino-4-(N-succinocarboxamide)-imidazole (R04591, EC 6.3.2.6). Catalysed by phosphoribosylaminoimidazole-succinocarboxamide synthase: DK389_25520, DK389_17205.
Step 9: 1-(5'-Phosphoribosyl)-5-amino-4-(N-succinocarboxamide)-imidazole <=> 1-(5'-Phosphoribosyl)-5-amino-4-imidazolecarboxamide. 1-(5'-Phosphoribosyl)-5-amino-4-(N-succinocarboxamide)-imidazole <=> Fumarate + 1-(5'-Phosphoribosyl)-5-amino-4-imidazolecarboxamide (R04559, EC 4.3.2.2). Catalysed by adenylosuccinate lyase: DK389_06520.
Step 10: 1-(5'-Phosphoribosyl)-5-amino-4-imidazolecarboxamide => 1-(5'-Phosphoribosyl)-5-formamido-4-imidazolecarboxamide. 10-Formyltetrahydrofolate + 1-(5'-Phosphoribosyl)-5-amino-4-imidazolecarboxamide <=> Tetrahydrofolate + 1-(5'-Phosphoribosyl)-5-formamido-4-imidazolecarboxamide (R04560, EC 2.1.2.3). Catalysed by phosphoribosylaminoimidazolecarboxamide formyltransferase / IMP cyclohydrolase: purH (DK389_19995).
Step 11: 1-(5'-Phosphoribosyl)-5-formamido-4-imidazolecarboxamide <=> IMP. IMP + H2O <=> 1-(5'-Phosphoribosyl)-5-formamido-4-imidazolecarboxamide (R01127, EC 3.5.4.10). Catalysed by phosphoribosylaminoimidazolecarboxamide formyltransferase / IMP cyclohydrolase: purH.

Adenine ribonucleotide degradation, AMP => Urate (module M00958, complete in this genome)
Step 1: AMP => IMP. Reaction R00181. No gene is listed for this step.
Step 2: IMP => Inosine. IMP + H2O <=> Inosine + Orthophosphate (R01126, EC 3.1.3.5). Catalysed by 5'-nucleotidase / UDP-sugar diphosphatase: DK389_10855.
Step 3: From the substrate of step 1: AMP => Adenosine. AMP + H2O <=> Adenosine + Orthophosphate (R00183, EC 3.1.3.5). Catalysed by 5'-nucleotidase / UDP-sugar diphosphatase: DK389_10855.
Step 4: Adenosine => Inosine. Adenosine + H2O <=> Inosine + Ammonia (R01560, EC 3.5.4.4). Catalysed by purine-nucleoside/S-methyl-5'-thioadenosine phosphorylase / adenosine deaminase: pgeF (DK389_31515).
Step 5: Inosine <=> Hypoxanthine. Inosine + Orthophosphate <=> Hypoxanthine + alpha-D-Ribose 1-phosphate (R01863, EC 2.4.2.1). Catalysed by purine-nucleoside/S-methyl-5'-thioadenosine phosphorylase / adenosine deaminase: pgeF.
Step 6: Hypoxanthine => Xanthine. Hypoxanthine + NAD+ + H2O <=> Xanthine + NADH + H+ (R01768, EC 1.17.1.4). Catalysed by xanthine dehydrogenase YagR molybdenum-binding subunit: DK389_01925, DK389_24445, DK389_26535; xanthine dehydrogenase YagS FAD-binding subunit: DK389_26540, DK389_01920, DK389_10470; xanthine dehydrogenase YagT iron-sulfur-binding subunit: DK389_26545, DK389_10465.
Step 7: Xanthine => Urate. Xanthine + NAD+ + H2O <=> Urate + NADH + H+ (R02103, EC 1.17.1.4). Catalysed by xanthine dehydrogenase YagR molybdenum-binding subunit: DK389_01925, DK389_24445, DK389_26535; xanthine dehydrogenase YagS FAD-binding subunit: DK389_26540, DK389_01920, DK389_10470; xanthine dehydrogenase YagT iron-sulfur-binding subunit: DK389_26545, DK389_10465.

Guanine ribonucleotide biosynthesis, IMP => GDP,GTP (module M00050, complete in this genome)
Step 1: IMP => Xanthosine 5'-phosphate. IMP + NAD+ + H2O <=> Xanthosine 5'-phosphate + NADH + H+ (R01130, EC 1.1.1.205). Catalysed by IMP dehydrogenase: DK389_04365.
Step 2: Xanthosine 5'-phosphate => GMP. ATP + Xanthosine 5'-phosphate + Ammonia <=> AMP + Diphosphate + GMP (R01230, EC 6.3.5.2). Catalysed by GMP synthase (glutamine-hydrolysing): DK389_26690, DK389_18035. Alternatively: ATP + Xanthosine 5'-phosphate + L-Glutamine + H2O <=> AMP + Diphosphate + GMP + L-Glutamate (R01231, EC 6.3.5.2). Catalysed by GMP synthase (glutamine-hydrolysing): DK389_26690, DK389_18035.
Step 3: GMP <=> GDP. ATP + GMP <=> ADP + GDP (R00332, EC 2.7.4.8). Catalysed by guanylate kinase: DK389_01140.
Step 4: GDP <=> GTP. ATP + GDP <=> ADP + GTP (R00330, EC 2.7.4.6). Catalysed by nucleoside-diphosphate kinase: DK389_20435.

Guanine ribonucleotide degradation, GMP => Urate (module M00959, complete in this genome)
Step 1: GMP => Guanosine. GMP + H2O <=> Guanosine + Orthophosphate (R01227, EC 3.1.3.5). Catalysed by 5'-nucleotidase / UDP-sugar diphosphatase: DK389_10855.
Step 2: Guanosine <=> Guanine. Guanosine + Orthophosphate <=> Guanine + alpha-D-Ribose 1-phosphate (R02147, EC 2.4.2.1). Catalysed by purine-nucleoside/S-methyl-5'-thioadenosine phosphorylase / adenosine deaminase: pgeF.
Step 3: Guanine => Xanthine. Guanine + H2O <=> Xanthine + Ammonia (R01676, EC 3.5.4.3). Catalysed by guanine deaminase: DK389_03750.
Step 4: Xanthine => Urate. Reaction R02103 (DK389_01925, DK389_24445, DK389_26535, DK389_26540, DK389_01920, DK389_10470, DK389_26545, DK389_10465), as in step 7 of module M00958.

Deoxyribonucleotide biosynthesis, ADP/GDP/CDP/UDP => dATP/dGTP/dCTP/dUTP (module M00053, partly present)
Step 1: ADP => dADP. dADP + Thioredoxin disulfide + H2O <=> Thioredoxin + ADP (R02017, EC 1.17.4.1). Catalysed by ribonucleoside-diphosphate reductase alpha chain: DK389_04935.
Step 2: dADP <=> dATP. ATP + dADP <=> ADP + dATP (R01137, EC 2.7.4.6). Catalysed by nucleoside-diphosphate kinase: DK389_20435.
Step 3: New starting compound: GDP => dGDP. dGDP + Thioredoxin disulfide + H2O <=> GDP + Thioredoxin (R02019, EC 1.17.4.1). Catalysed by ribonucleoside-diphosphate reductase alpha chain: DK389_04935.
Step 4: dGDP <=> dGTP. ATP + dGDP <=> ADP + dGTP (R01857, EC 2.7.4.6). Catalysed by nucleoside-diphosphate kinase: DK389_20435.
Step 5: New starting compound: CDP => dCDP. dCDP + Thioredoxin disulfide + H2O <=> Thioredoxin + CDP (R02024, EC 1.17.4.1). Catalysed by ribonucleoside-diphosphate reductase alpha chain: DK389_04935.
Step 6: dCDP => dCTP. ATP + dCDP <=> ADP + dCTP (R02326, EC 2.7.4.6). Catalysed by nucleoside-diphosphate kinase: DK389_20435.
Step 7: New starting compound: UDP => dUDP. dUDP + Thioredoxin disulfide + H2O <=> Thioredoxin + UDP (R02018, EC 1.17.4.1). Catalysed by ribonucleoside-diphosphate reductase alpha chain: DK389_04935.
Step 8: dUDP => dUTP. ATP + dUDP <=> ADP + dUTP (R02331, EC 2.7.4.6). Catalysed by nucleoside-diphosphate kinase: DK389_20435.

Purine degradation, xanthine => urea (module M00546, partly present)
Step 1: Xanthine => Urate. Reaction R02103 (DK389_01925, DK389_24445, DK389_26535, DK389_26540, DK389_01920, DK389_10470, DK389_26545, DK389_10465), as in step 7 of module M00958.
Step 2: Urate => 5-Hydroxyisourate. Urate + Oxygen + H2O <=> 5-Hydroxyisourate + Hydrogen peroxide (R02106, EC 1.7.3.3). Catalysed by urate oxidase: pucL (DK389_23800).
Step 3: 5-Hydroxyisourate => 5-Hydroxy-2-oxo-4-ureido-2,5-dihydro-1H-imidazole-5-carboxylate. Reaction R06601. No gene is listed for this step.
Step 4: 5-Hydroxy-2-oxo-4-ureido-2,5-dihydro-1H-imidazole-5-carboxylate => (S)-Allantoin. 5-Hydroxy-2-oxo-4-ureido-2,5-dihydro-1H-imidazole-5-carboxylate <=> (S)-Allantoin + CO2 (R06604, EC 4.1.1.97). Catalysed by 2-oxo-4-hydroxy-4-carboxy-5-ureidoimidazoline decarboxylase: DK389_23805.
Step 5: (S)-Allantoin <=> Allantoate. (S)-Allantoin + H2O <=> Allantoate (R02425, EC 3.5.2.5). Catalysed by allantoinase: puuE (DK389_23825).
Step 6: Allantoate <=> Urea. Reaction R02422. No gene is listed for this step.

Adenine ribonucleotide biosynthesis, IMP => ADP,ATP (module M00049, partly present)
Step 1: IMP => N6-(1,2-Dicarboxyethyl)-AMP. GTP + IMP + L-Aspartate <=> GDP + Orthophosphate + N6-(1,2-Dicarboxyethyl)-AMP (R01135, EC 6.3.4.4). Catalysed by adenylosuccinate synthase: DK389_06545.
Step 2: N6-(1,2-Dicarboxyethyl)-AMP => AMP. N6-(1,2-Dicarboxyethyl)-AMP <=> Fumarate + AMP (R01083, EC 4.3.2.2). Catalysed by adenylosuccinate lyase: DK389_06520.
Step 3: AMP <=> ADP. Reaction R00127 or R00333. No gene is listed for this step.
Step 4: ADP <=> ATP. ATP + NDP <=> ADP + Nucleoside triphosphate (R00331, EC 2.7.4.6). Catalysed by nucleoside-diphosphate kinase: DK389_20435.

Further reactions
- D-Ribose 5-phosphate => 5-Phospho-alpha-D-ribose 1-diphosphate. ATP + D-Ribose 5-phosphate <=> AMP + 5-Phospho-alpha-D-ribose 1-diphosphate (R01049, EC 2.7.6.1). Catalysed by ribose-phosphate pyrophosphokinase: DK389_24790.
- 1-(5'-Phosphoribosyl)-5-amino-4-imidazolecarboxamide <=> 5-Amino-4-imidazolecarboxyamide. 1-(5'-Phosphoribosyl)-5-amino-4-imidazolecarboxamide + Diphosphate <=> 5-Amino-4-imidazolecarboxyamide + 5-Phospho-alpha-D-ribose 1-diphosphate (R04378, EC 2.4.2.7). Catalysed by adenine phosphoribosyltransferase: DK389_18500.
- AMP => Adenine. AMP + H2O <=> Adenine + D-Ribose 5-phosphate (R00182, EC 3.2.2.4). Catalysed by AMP nucleosidase: DK389_00090, DK389_31800.
- Hypoxanthine => IMP. IMP + Diphosphate <=> Hypoxanthine + 5-Phospho-alpha-D-ribose 1-diphosphate (R01132, EC 2.4.2.8). Catalysed by hypoxanthine phosphoribosyltransferase: hpt (DK389_11520).
- dAMP <=> Deoxyadenosine. dAMP + H2O <=> Deoxyadenosine + Orthophosphate (R02088, EC 3.1.3.5, 3.1.3.89). Catalysed by 5'-nucleotidase: DK389_20135; 5'-nucleotidase / UDP-sugar diphosphatase: DK389_10855.
- AMP <=> Adenine. AMP + Diphosphate <=> Adenine + 5-Phospho-alpha-D-ribose 1-diphosphate (R00190, EC 2.4.2.7). Catalysed by adenine phosphoribosyltransferase: DK389_18500.
- Adenosine <=> Adenine. Adenosine + Orthophosphate <=> Adenine + alpha-D-Ribose 1-phosphate (R01561, EC 2.4.2.1). Catalysed by purine-nucleoside/S-methyl-5'-thioadenosine phosphorylase / adenosine deaminase: pgeF.
- Xanthine => Xanthosine 5'-phosphate. Xanthosine 5'-phosphate + Diphosphate <=> Xanthine + 5-Phospho-alpha-D-ribose 1-diphosphate (R02142, EC 2.4.2.8). Catalysed by hypoxanthine phosphoribosyltransferase: hpt.
- Xanthosine 5'-phosphate => Xanthosine. Xanthosine 5'-phosphate + H2O <=> Xanthosine + Orthophosphate (R02719, EC 3.1.3.5). Catalysed by 5'-nucleotidase / UDP-sugar diphosphatase: DK389_10855.
- Urea => HCO3- + Ammonia. Urea + 2 H2O <=> HCO3- + 2 Ammonia (R13420, EC 3.5.1.5). Catalysed by urease subunit gamma/beta: DK389_23905.
- Oxamate => Oxalate + Ammonia. Oxamate + H2O <=> Oxalate + Ammonia (R11617, EC 3.5.1.126). Catalysed by oxamate amidohydrolase: DK389_23480, ggt (DK389_24310).
- ADP => P1,P4-Bis(5'-adenosyl)tetraphosphate. ADP + ATP <=> Orthophosphate + P1,P4-Bis(5'-adenosyl)tetraphosphate (R00126, EC 2.7.7.53). Catalysed by ATP adenylyltransferase: DK389_12320.
- ATP => AMP. ATP + H2O <=> AMP + Diphosphate (R00087, EC 3.6.1.9). Catalysed by nucleoside triphosphate diphosphatase: DK389_27260.
- ATP => 3',5'-Cyclic AMP. ATP <=> 3',5'-Cyclic AMP + Diphosphate (R00089, EC 4.6.1.1). Catalysed by adenylate cyclase: DK389_18055, DK389_06345, DK389_24730, DK389_04945, DK389_05275, DK389_23420, DK389_23470, DK389_07715, DK389_17525, DK389_23695, DK389_13105, DK389_13735.
- Guanine => GMP. GMP + Diphosphate <=> Guanine + 5-Phospho-alpha-D-ribose 1-diphosphate (R01229, EC 2.4.2.8). Catalysed by hypoxanthine phosphoribosyltransferase: hpt.
- dGTP => dGMP. dGTP + H2O <=> dGMP + Diphosphate (R01855, EC 3.6.1.-). Catalysed by XTP/dITP diphosphohydrolase: rdgB (DK389_01345).
- dGMP <=> Deoxyguanosine. dGMP + H2O <=> Deoxyguanosine + Orthophosphate (R01968, EC 3.1.3.5, 3.1.3.89). Catalysed by 5'-nucleotidase: DK389_20135; 5'-nucleotidase / UDP-sugar diphosphatase: DK389_10855.
- dGMP <=> dGDP. ATP + dGMP <=> ADP + dGDP (R02090, EC 2.7.4.8). Catalysed by guanylate kinase: DK389_01140.
- N6-Succino-2-amino-2'-deoxyadenylate => dZMP. N6-Succino-2-amino-2'-deoxyadenylate <=> dZMP + Fumarate (R12851, EC 4.3.2.2). Catalysed by adenylosuccinate lyase: DK389_06520.
- dZMP => dZDP. dZMP + ATP <=> dZDP + ADP (R12852, EC 2.7.4.8). Catalysed by guanylate kinase: DK389_01140.
- dZDP => dZTP. dZDP + ATP <=> dZTP + ADP (R12853, EC 2.7.4.6). Catalysed by nucleoside-diphosphate kinase: DK389_20435.
- dGTP => Deoxyguanosine. dGTP + H2O <=> Deoxyguanosine + Triphosphate (R01856, EC 3.1.5.1). Catalysed by dGTPase: DK389_29365, DK389_21410.
- GTP => GMP. GTP + H2O <=> GMP + Diphosphate (R00426, EC 3.6.1.9). Catalysed by nucleoside triphosphate diphosphatase: DK389_27260.
- GTP => Guanosine 3'-diphosphate 5'-triphosphate. ATP + GTP <=> AMP + Guanosine 3'-diphosphate 5'-triphosphate (R00429, EC 2.7.6.5). Catalysed by GTP diphosphokinase / guanosine-3',5'-bis(diphosphate) 3'-diphosphatase: DK389_15530.
- Guanosine 3'-diphosphate 5'-triphosphate <=> Guanosine 3',5'-bis(diphosphate). Guanosine 3'-diphosphate 5'-triphosphate + H2O <=> Guanosine 3',5'-bis(diphosphate) + Orthophosphate (R03409, EC 3.6.1.11, 3.6.1.40). Catalysed by exopolyphosphatase / guanosine-5'-triphosphate,3'-diphosphate pyrophosphatase: DK389_04410, ppx (DK389_20475).
- Guanosine 3',5'-bis(diphosphate) <=> GDP. Guanosine 3',5'-bis(diphosphate) + H2O <=> GDP + Diphosphate (R00336, EC 3.1.7.2). Catalysed by GTP diphosphokinase / guanosine-3',5'-bis(diphosphate) 3'-diphosphatase: DK389_15530.
- GTP => 3',5'-Cyclic GMP. GTP <=> 3',5'-Cyclic GMP + Diphosphate (R00434, EC 4.6.1.1). Catalysed by adenylate cyclase: DK389_18055, DK389_06345, DK389_24730, DK389_04945, DK389_05275, DK389_23420, DK389_23470, DK389_07715, DK389_17525, DK389_23695, DK389_13105, DK389_13735.
- IDP <=> ITP. ATP + IDP <=> ADP + ITP (R00722, EC 2.7.4.6). Catalysed by nucleoside-diphosphate kinase: DK389_20435.
- ITP => IMP. ITP + H2O <=> IMP + Diphosphate (R00720, EC 3.6.1.66). Catalysed by XTP/dITP diphosphohydrolase: rdgB; nucleoside triphosphate diphosphatase: DK389_27260.
- alpha-D-Ribose 1-phosphate <=> D-Ribose 5-phosphate (R01057, EC 5.4.2.2, 5.4.2.7). Catalysed by phosphoglucomutase: DK389_07750; phosphopentomutase: DK389_15645; phosphomannomutase / phosphoglucomutase: DK389_31625.
- XTP => Xanthosine 5'-phosphate. XTP + H2O <=> Xanthosine 5'-phosphate + Diphosphate (R02720, EC 3.6.1.66). Catalysed by XTP/dITP diphosphohydrolase: rdgB.
- dIDP <=> dITP. ATP + dIDP <=> ADP + dITP (R03530, EC 2.7.4.6). Catalysed by nucleoside-diphosphate kinase: DK389_20435.
- dITP => 2'-Deoxyinosine 5'-phosphate. dITP + H2O <=> 2'-Deoxyinosine 5'-phosphate + Diphosphate (R03531, EC 3.6.1.66). Catalysed by XTP/dITP diphosphohydrolase: rdgB.
- 2',3'-Cyclic AMP => 3'-AMP. 2',3'-Cyclic AMP + H2O <=> 3'-AMP (R03537, EC 3.1.4.16). Catalysed by 2',3'-cyclic-nucleotide 2'-phosphodiesterase: DK389_03645.
- 2',3'-Cyclic GMP => Guanosine 3'-phosphate. 2',3'-Cyclic GMP + H2O <=> Guanosine 3'-phosphate (R05135, EC 3.1.4.16). Catalysed by 2',3'-cyclic-nucleotide 2'-phosphodiesterase: DK389_03645.
- Sulfate => Adenylyl sulfate. ATP + Sulfate <=> Diphosphate + Adenylyl sulfate (R00529, EC 2.7.7.4). Catalysed by sulfate adenylyltransferase subunit 1: DK389_15160; sulfate adenylyltransferase subunit 2: DK389_15155.
- Adenylyl sulfate => 3'-Phosphoadenylyl sulfate. ATP + Adenylyl sulfate <=> ADP + 3'-Phosphoadenylyl sulfate (R00509, EC 2.7.1.25). Catalysed by adenylylsulfate kinase: cysC (DK389_27150).
- Adenylyl sulfate => P1,P4-Bis(5'-adenosyl)tetraphosphate. Adenylyl sulfate + ATP <=> Sulfate + P1,P4-Bis(5'-adenosyl)tetraphosphate (R01618, EC 2.7.7.53). Catalysed by ATP adenylyltransferase: DK389_12320.

Modules complete in this genome
- De novo purine biosynthesis, PRPP + glutamine => IMP (M00048)
- Guanine ribonucleotide biosynthesis, IMP => GDP,GTP (M00050)
- PRPP biosynthesis, ribose-5P => PRPP (M00005)
- Guanine ribonucleotide degradation, GMP => Urate (M00959)
- Adenine ribonucleotide degradation, AMP => Urate (M00958)
